A KEGG organism pathway
Organism: Leptonychotes weddellii (Weddell seal) (Eukaryotes > Animals > Mammals > Carnivora)
The steps and any description are KEGG's general ones. This genome's genes are matched to them by orthology.

[Interactions and regulation (reference wiring, genes placed by orthology)]
CALML5 group (CALML5, CALML4, CALM3, CALML6, CALM1, CALM2, 102726108 [CALM], 102736921 [CALM], 102736922 [CALM], 102738071 [CALM], 102738351 [CALM], 102750042 [CALM]) binds MYO3A.
MYO3A binds ACTG1/ACTB.
GNAQ/GNG13 activates PLCB1 group (PLCB1, PLCB2, PLCB3, PLCB4).
PLCB1 group activates Diacylglycerol and D-myo-Inositol 1,4,5-trisphosphate.
D-myo-Inositol 1,4,5-trisphosphate activates ITPR1.
Arachidonate activates TRPC4.
Calcium cation binds CALML5 group.
Calcium cation acts indirectly on TRPC4.

[Genes]
GRK2 (102734997): beta-adrenergic receptor kinase 1 isoform X1 [K00910; EC 2.7.11.15]
102726108: calmodulin-like [K02183]
CALML5 (102726280): calmodulin-like protein 5 [K02183]
CALML4 (102730620): LOW QUALITY PROTEIN: calmodulin-like protein 4 [K02183]
CALM3 (102731712): calmodulin-3 [K02183]
CALML6 (102732458): calmodulin-like protein 6 [K02183]
CALM1 (102735924): calmodulin-1 [K02183]
102736921: calmodulin-like [K02183]
102736922: calmodulin-like [K02183]
102738071: calmodulin-like [K02183]
102738351: calmodulin-like [K02183]
CALM2 (102738889): calmodulin-2 [K02183]
102750042: calmodulin-like protein 3 [K02183]
CAMK2G (102726493): calcium/calmodulin-dependent protein kinase type II subunit gamma [K04515; EC 2.7.11.17]
CAMK2B (102732377): calcium/calmodulin-dependent protein kinase type II subunit beta [K04515; EC 2.7.11.17]
CAMK2A (102734245): calcium/calmodulin-dependent protein kinase type II subunit alpha isoform X1 [K04515; EC 2.7.11.17]
CAMK2D (102743812): calcium/calmodulin-dependent protein kinase type II subunit delta [K04515; EC 2.7.11.17]
GNG13 (102739395): guanine nucleotide-binding protein G(I)/G(S)/G(O) subunit gamma-13 isoform X2 [K04547]
GNAQ (102731450): guanine nucleotide-binding protein G(q) subunit alpha [K04634]
ITPR1 (102739407): inositol 1,4,5-trisphosphate receptor type 1 [K04958]
TRPC4 (102730948): transient receptor potential cation channel subfamily C member 4 [K04967]
ACTG1 (102736013): actin, cytoplasmic 2 [K05692]
ACTB (102744309): actin, cytoplasmic 1 [K05692]
PLCB1 (102736489): 1-phosphatidylinositol 4,5-bisphosphate phosphodiesterase beta-1 [K05858; EC 3.1.4.11]
PLCB2 (102739019): 1-phosphatidylinositol 4,5-bisphosphate phosphodiesterase beta-2 isoform X1 [K05858; EC 3.1.4.11]
PLCB3 (102750198): 1-phosphatidylinositol 4,5-bisphosphate phosphodiesterase beta-3 [K05858; EC 3.1.4.11]
PLCB4 (102751213): 1-phosphatidylinositol 4,5-bisphosphate phosphodiesterase beta-4 [K05858; EC 3.1.4.11]
MYO3A (102730491): myosin-IIIa [K08834; EC 2.7.11.1]
DAGLA (102725775): sn1-specific diacylglycerol lipase alpha [K13806; EC 3.1.1.116]
DAGLB (102732930): sn1-specific diacylglycerol lipase beta isoform X1 [K13806; EC 3.1.1.116]
PPEF1 (102738061): serine/threonine-protein phosphatase with EF-hands 1 isoform X1 [K13807; EC 3.1.3.16]
PPEF2 (102742819): serine/threonine-protein phosphatase with EF-hands 2 [K13807; EC 3.1.3.16]

Name of this pathway: Phototransduction - fly - Leptonychotes weddellii (Weddell seal)
KEGG pathway lww04745
Class: Organismal Systems > Sensory system

Phototransduction is the process that converts the signal of light (photons) into a change of membrane potential in photoreceptor cells. Drosophila visual signaling is initiated with the activation of rhodopsin by light. Rhodopsin is composed of a protein, opsin, covalently linked to a chromophore, 3-hydroxy-11-cis-retinal. Upon absorption of a light photon the chromophore is isomerized from the 11-cis to the all-trans configuration which induces a structural change that activates the opsin. This photoconversion activates heterotrimeric Gq protein via GTP-GDP exchange, releasing the G(alpha)q subunit. G(alpha)q activates PLC, generating InsP3 and DAG from PIP2. DAG may further release polyunsaturated fatty acids (PUFAs) via action of DAG lipase. This reaction leads to the opening of cation-selective channels (trp and trpl genes) and causes the depolarization of the photoreceptor cells. The transduction proteins rhodopsin, G(alpha)q, PLC, PKC, TRP, and TRPL are coordinated by a polymer of INAD scaffold proteins.
